A KEGG organism pathway
Organism: Borrelia finlandensis (Prokaryotes > Bacteria > Spirochaetota > Borreliella)
Projected from a reference pathway through KEGG orthologs, so not all of it need apply to this organism.

Interactions and regulation (reference wiring, genes placed by orthology)
QIA19_03355 [cheA]/QIA19_03905 [cheA] activates QIA19_03275 [cheY]/QIA19_03370 [cheY]/QIA19_03920 [cheY] and QIA19_02575 [cheB]/QIA19_03360 [cheB] by phosphorylation.
QIA19_02575 [cheB]/QIA19_03360 [cheB] activates and inhibits QIA19_03415 [mcp] group (QIA19_03415 [mcp], QIA19_03505 [mcp], QIA19_03510 [mcp], QIA19_03960 [mcp], QIA19_03965 [mcp]) by demethylation.
QIA19_03415 [mcp] group activates the complex of QIA19_02080 [cheW]/QIA19_03345 [cheW]/QIA19_03910 [cheW] + QIA19_03355 [cheA]/QIA19_03905 [cheA].
QIA19_03275 [cheY]/QIA19_03370 [cheY]/QIA19_03920 [cheY] acts indirectly on the complex of fliN + fliM + fliG/QIA19_01630 [fliG].
The complex of fliN + fliM + fliG/QIA19_01630 [fliG] acts indirectly on the complex of QIA19_01930 [motA] + motB.
cheD activates QIA19_03415 [mcp] group.
QIA19_00735 [cheR]/QIA19_02570 [cheR] activates and inhibits QIA19_03415 [mcp] group by methylation.
QIA19_03915 [cheX] inhibits QIA19_03275 [cheY]/QIA19_03370 [cheY]/QIA19_03920 [cheY] by dephosphorylation.
fliN inhibits QIA19_03275 [cheY]/QIA19_03370 [cheY]/QIA19_03920 [cheY] by dephosphorylation.

Genes
QIA19_03415: methyl-accepting chemotaxis protein [K03406]
QIA19_03505: methyl-accepting chemotaxis protein [K03406]
QIA19_03510: methyl-accepting chemotaxis protein [K03406]
QIA19_03960: methyl-accepting chemotaxis protein [K03406]
QIA19_03965: methyl-accepting chemotaxis protein [K03406]
QIA19_03355: chemotaxis protein CheA [K03407; EC 2.7.13.3]
QIA19_03905: chemotaxis protein CheA [K03407; EC 2.7.13.3]
QIA19_02080: chemotaxis protein CheW [K03408]
QIA19_03345: chemotaxis protein CheW [K03408]
QIA19_03910: CheR family methyltransferase [K03408]
QIA19_03275: response regulator [K03413]
QIA19_03370: response regulator [K03413]
QIA19_03920: response regulator [K03413]
QIA19_03915: chemotaxis protein CheX [K03409]
QIA19_02575: chemotaxis protein CheB [K03412; EC 3.1.1.61, 3.5.1.44]
QIA19_03360: CheB methylesterase domain-containing protein [K03412; EC 3.1.1.61, 3.5.1.44]
cheD (QIA19_03555): chemoreceptor glutamine deamidase CheD [K03411; EC 3.5.1.44]
QIA19_00735: protein-glutamate O-methyltransferase [K00575; EC 2.1.1.80]
QIA19_02570: protein-glutamate O-methyltransferase [K00575; EC 2.1.1.80]
QIA19_01630: flagellar motor switch protein FliG [K02410]
fliG (QIA19_01975): flagellar motor switch protein FliG [K02410]
fliM (QIA19_01915): flagellar motor switch protein FliM [K02416]
fliN (QIA19_01910): flagellar motor switch protein FliN [K02417]
QIA19_01930: motility protein A [K02556]
motB (QIA19_01925): flagellar motor protein MotB [K02557]

Name of this pathway: Bacterial chemotaxis - Borrelia finlandensis
KEGG pathway bff02030
Class: Cellular Processes > Cell motility

Chemotaxis is the process by which cells sense chemical gradients in their environment and then move towards more favorable conditions. In chemotaxis, events at the receptors control autophosphorylation of the CheA histidine kinase, and the phosphohistidine is the substrate for the response regulator CheY, which catalyzes the transfer of the phosphoryl group to a conserved aspartate. The resulting CheY-P can interact with the switch mechanism in the motor. This interaction causes a change in behavior, such as in direction or speed of rotation of flagella.
